Organism: Rudanella paleaurantiibacter. Proteins placed by automatic annotation (unreviewed entries).

Sub-pathway: CoA from (R)-pantothenate
Step 1 of 5: pantothenate kinase (EC 2.7.1.33). Genes: coaX (F5984_22685, A0A7J5TTN1), coaX (F5984_19540, A0A7J5TUY0)
  (R)-pantothenate + ATP = (R)-4'-phosphopantothenate + ADP + H(+) [RHEA:16373]
Step 3 of 5: phosphopantothenoylcysteine decarboxylase (EC 4.1.1.36); phosphopantothenate--cysteine ligase (CTP) (EC 6.3.2.5). Genes: coaBC (F5984_19490, A0A7J5TV49)
  N-[(R)-4-phosphopantothenoyl]-L-cysteine + H(+) = (R)-4'-phosphopantetheine + CO2 [RHEA:16793]
  (R)-4'-phosphopantothenate + L-cysteine + CTP = N-[(R)-4-phosphopantothenoyl]-L-cysteine + CMP + diphosphate + H(+) [RHEA:19397]
Step 4 of 5: pantetheine-phosphate adenylyltransferase (EC 2.7.7.3). Genes: coaD (F5984_19245, A0A7J5TWU8)
  (R)-4'-phosphopantetheine + ATP + H(+) = 3'-dephospho-CoA + diphosphate [RHEA:19801]
Step 5 of 5: dephospho-CoA kinase (EC 2.7.1.24). Genes: coaE (F5984_09090, A0A7J5U001)
  3'-dephospho-CoA + ATP = ADP + CoA + H(+) [RHEA:18245]

Pathway: coenzyme A biosynthesis (cofactor biosynthesis) in Rudanella paleaurantiibacter.
